# Protein biosynthesis > ribosome biogenesis > large ribosomal subunit (LSU) > LSU proteome > component RPL39

Organism: Triticum turgidum
Source: MapMan bin assignment (PLAZA 5.0)

Genes assigned to this bin (1):
- TRITD6Av1G212110

Identifier: 17.1.2.1.42
Parent bin: Protein biosynthesis > ribosome biogenesis > large ribosomal subunit (LSU) > LSU proteome
